Organism: Microbacterium mangrovi. Proteins placed by automatic annotation (unreviewed entries).

Sub-pathway: IMP from 5-formamido-1-(5-phospho-D-ribosyl)imidazole-4-carboxamide
Step 1 of 1: IMP cyclohydrolase (EC 3.5.4.10); phosphoribosylaminoimidazolecarboxamide formyltransferase (EC 2.1.2.3). Genes: purH (LK09_01590, A0A0B2A911)
  IMP + H2O = 5-formamido-1-(5-phospho-D-ribosyl)imidazole-4-carboxamide [RHEA:18445]
  (6R)-10-formyltetrahydrofolate + 5-amino-1-(5-phospho-beta-D-ribosyl)imidazole-4-carboxamide = 5-formamido-1-(5-phospho-D-ribosyl)imidazole-4-carboxamide + (6S)-5,6,7,8-tetrahydrofolate [RHEA:22192]

Sub-pathway: N(1)-(5-phospho-D-ribosyl)glycinamide from 5-phospho-alpha-D-ribose 1-diphosphate
Step 1 of 2: amidophosphoribosyltransferase (EC 2.4.2.14). Genes: purF (LK09_12895, A0A0B2A6I1)
  5-phospho-beta-D-ribosylamine + L-glutamate + diphosphate = 5-phospho-alpha-D-ribose 1-diphosphate + L-glutamine + H2O [RHEA:14905]
Step 2 of 2: phosphoribosylamine--glycine ligase (EC 6.3.4.13). Genes: purD (LK09_12800, A0A0B2A6G2)
  5-phospho-beta-D-ribosylamine + glycine + ATP = N(1)-(5-phospho-beta-D-ribosyl)glycinamide + ADP + phosphate + H(+) [RHEA:17453]

Sub-pathway: N(2)-formyl-N(1)-(5-phospho-D-ribosyl)glycinamide from N(1)-(5-phospho-D-ribosyl)glycinamide (10-formyl THF route)
Step 1 of 1: phosphoribosylglycinamide formyltransferase 1 (EC 2.1.2.2). Genes: purN (LK09_01585, A0A0B2ADW6)
  N(1)-(5-phospho-beta-D-ribosyl)glycinamide + (6R)-10-formyltetrahydrofolate = N(2)-formyl-N(1)-(5-phospho-beta-D-ribosyl)glycinamide + (6S)-5,6,7,8-tetrahydrofolate + H(+) [RHEA:15053]

Sub-pathway: 5-amino-1-(5-phospho-D-ribosyl)imidazole from N(2)-formyl-N(1)-(5-phospho-D-ribosyl)glycinamide
Step 1 of 2: phosphoribosylformylglycinamidine synthase (EC 6.3.5.3). Genes: purL (LK09_16925, A0A0B2A379), purS (LK09_12755, A0A0B2A6A7)
  N(2)-formyl-N(1)-(5-phospho-beta-D-ribosyl)glycinamide + L-glutamine + ATP + H2O = 2-formamido-N(1)-(5-O-phospho-beta-D-ribosyl)acetamidine + L-glutamate + ADP + phosphate + H(+) [RHEA:17129]
Step 1 of 2: phosphoribosylformylglycinamidine synthase (EC 6.3.5.3); glutaminase (EC 3.5.1.2). Genes: purQ (LK09_12750, A0A0B2A269)
  N(2)-formyl-N(1)-(5-phospho-beta-D-ribosyl)glycinamide + L-glutamine + ATP + H2O = 2-formamido-N(1)-(5-O-phospho-beta-D-ribosyl)acetamidine + L-glutamate + ADP + phosphate + H(+) [RHEA:17129]
  L-glutamine + H2O = L-glutamate + NH4(+) [RHEA:15889]
Step 2 of 2: phosphoribosylformylglycinamidine cyclo-ligase (EC 6.3.3.1). Genes: purM (LK09_12890, A0A0B2A6C7)
  2-formamido-N(1)-(5-O-phospho-beta-D-ribosyl)acetamidine + ATP = 5-amino-1-(5-phospho-beta-D-ribosyl)imidazole + ADP + phosphate + H(+) [RHEA:23032]

Sub-pathway: 5-amino-1-(5-phospho-D-ribosyl)imidazole-4-carboxylate from 5-amino-1-(5-phospho-D-ribosyl)imidazole (N5-CAIR route)
Step 1 of 2: 5-(carboxyamino)imidazole ribonucleotide synthase (EC 6.3.4.18). Genes: purK (LK09_02200, A0A0B2ACV6)
  5-amino-1-(5-phospho-beta-D-ribosyl)imidazole + hydrogencarbonate + ATP = 5-carboxyamino-1-(5-phospho-D-ribosyl)imidazole + ADP + phosphate + 2 H(+) [RHEA:19317]
Step 2 of 2: 5-(carboxyamino)imidazole ribonucleotide mutase (EC 5.4.99.18). Genes: purE (LK09_02195, A0A0B2A7X4)
  5-carboxyamino-1-(5-phospho-D-ribosyl)imidazole + H(+) = 5-amino-1-(5-phospho-D-ribosyl)imidazole-4-carboxylate [RHEA:13193]

Sub-pathway: 5-amino-1-(5-phospho-D-ribosyl)imidazole-4-carboxamide from 5-amino-1-(5-phospho-D-ribosyl)imidazole-4-carboxylate
Step 1 of 2: phosphoribosylaminoimidazolesuccinocarboxamide synthase (EC 6.3.2.6). Genes: purC (LK09_12770, A0A0B2A0Y8)
  5-amino-1-(5-phospho-D-ribosyl)imidazole-4-carboxylate + L-aspartate + ATP = (2S)-2-[5-amino-1-(5-phospho-beta-D-ribosyl)imidazole-4-carboxamido]succinate + ADP + phosphate + 2 H(+) [RHEA:22628]

Sub-pathway: formate from 10-formyl-5,6,7,8-tetrahydrofolate
Step 1 of 1: formyltetrahydrofolate deformylase (EC 3.5.1.10). Genes: purU (LK09_20250, A0A0B1ZZR6)
  (6R)-10-formyltetrahydrofolate + H2O = (6S)-5,6,7,8-tetrahydrofolate + formate + H(+) [RHEA:19833]

Pathway: IMP biosynthesis via de novo pathway (purine metabolism) in Microbacterium mangrovi.
